Hexose metabolism in Kineothrix alysoides

Class: Carbohydrate metabolism. Proteins placed by automatic annotation (unreviewed entries).

Member: aldose 1-epimerase (EC 5.1.3.3). Genes: EDD76_1107 (A0A4R1QSG5)
  alpha-D-glucose = beta-D-glucose [RHEA:10264]
